MapMan bin: Multi-process regulation > phosphatidylinositol and inositol phosphate system > biosynthesis > phosphatidylinositol synthase (PIS)
Species: Selaginella moellendorffii
Database: MapMan bin assignment (PLAZA 5.0)
Identifier: 27.5.1.1
Parent bin: Multi-process regulation > phosphatidylinositol and inositol phosphate system > biosynthesis

Genes assigned to this bin (1):
- SMO112G0024
